Organism: Hymenolepis diminuta. Proteins placed by automatic annotation (unreviewed entries).

Member: triacylglycerol lipase (EC 3.1.1.3); hormone-sensitive lipase (EC 3.1.1.79). Genes: WMSIL1_LOCUS14444 (A0A564ZBA8)
  a triacylglycerol + H2O = a diacylglycerol + a fatty acid + H(+) [RHEA:12044]
  1-(9Z-octadecenoyl)-glycerol + H2O = glycerol + (9Z)-octadecenoate + H(+) [RHEA:38487]
  1,2,3-tri-(9Z-octadecenoyl)-glycerol + H2O = di-(9Z)-octadecenoylglycerol + (9Z)-octadecenoate + H(+) [RHEA:38575]
  1,2-di-(9Z-octadecenoyl)-glycerol + (9Z)-octadecenoate + H(+) = 1,2,3-tri-(9Z-octadecenoyl)-glycerol + H2O [RHEA:38379]
  2-(9Z-octadecenoyl)-glycerol + H2O = glycerol + (9Z)-octadecenoate + H(+) [RHEA:38491]
  2-(5Z,8Z,11Z,14Z-eicosatetraenoyl)-glycerol + H2O = glycerol + (5Z,8Z,11Z,14Z)-eicosatetraenoate + H(+) [RHEA:26132]
  cholesteryl (9Z-octadecenoate) + H2O = cholesterol + (9Z)-octadecenoate + H(+) [RHEA:33875]
  1,2-di-(9Z-octadecenoyl)-sn-glycerol + H2O = (9Z-octadecenoyl)-glycerol + (9Z)-octadecenoate + H(+) [RHEA:39935]
  1-O-hexadecyl-2-acetyl-sn-glycerol + H2O = 1-O-hexadecyl-sn-glycerol + acetate + H(+) [RHEA:38563]
  1,3-di-(9Z-octadecenoyl)-glycerol + H2O = 1-(9Z-octadecenoyl)-glycerol + (9Z)-octadecenoate + H(+) [RHEA:39939]
  1,2-di-(9Z-octadecenoyl)-glycerol + H2O = (9Z-octadecenoyl)-glycerol + (9Z)-octadecenoate + H(+) [RHEA:38455]
  all-trans-retinyl hexadecanoate + H2O = all-trans-retinol + hexadecanoate + H(+) [RHEA:13933]
  a monoacylglycerol + H2O = glycerol + a fatty acid + H(+) [RHEA:15245]
  2,3-di-(9Z)-octadecenoyl-sn-glycerol + H2O = 2-(9Z-octadecenoyl)-glycerol + (9Z)-octadecenoate + H(+) [RHEA:38383]
  1,2-di-(9Z-octadecenoyl)-glycerol + H2O = 2-(9Z-octadecenoyl)-glycerol + (9Z)-octadecenoate + H(+) [RHEA:38659]
  a diacylglycerol + H2O = a monoacylglycerol + a fatty acid + H(+) [RHEA:32731]

Pathway: triacylglycerol degradation (glycerolipid metabolism) in Hymenolepis diminuta.
